Organism: Sphingomonas montanisoli. Proteins placed by automatic annotation (unreviewed entries).

Sub-pathway: D-alanine from L-alanine
Step 1 of 1: alanine racemase (EC 5.1.1.1). Genes: alr (FYJ91_03355, A0A5D9CD53)
  L-alanine = D-alanine [RHEA:20249]

Pathway: D-alanine biosynthesis (amino-acid biosynthesis) in Sphingomonas montanisoli.
